sucrose degradation II (sucrose synthase)

Organism: Brassica oleracea var. capitata
Source: Boleracea_capitataCyc enzyme list, placed on PMN pathways by enzyme name (computationally predicted pathway/genome database)

Identifier: PWY-3801
Pathway class: Sucrose Degradation
Linked pathways: β-D-fructofuranose 6-phosphate -> glycolysis II (from fructose 6-phosphate)
Expected taxonomic range: Cyanobacteriota; Viridiplantae
Evidence in the reference record: experimental

Summary (from the reference record of this pathway):
Oxygen deprivation is a primary stress in plants subjected to flooding. Under low oxygen tensions, plants modify several aspects of their metabolism, in particular by shifting from respiratory to fermentative energy production. Increased activity of the ethanol fermentation pathway from pyruvate allows reoxidation of NADH produced in glycolysis, thus enabling the plant to generate ATP independent of oxidative phosphorylation [PMID 11787018]. Anaerobic treatment of maize seedling was shown to drastically alter the profile of total protein synthesis. In an anaerobic environment 20 proteins, which account for more than 70% of the total translation, are selectively synthesized [PMID 7418006]. Most of the anaerobic proteins identified were found to be enzymes of glycolysis or sugar-phosphate metabolism: sucrose synthase, aldolase, pyruvate decarboxylase, enolase, glucose-6-phosphate isomerase, glyceraldehyde-3-phosphate dehydrogenase, alcohol dehydrogenase [PMID 12509333]. Under anaerobic conditions, sucrose is mobilized from several other pathways to enter glycolysis via its conversion to glucose and fructose. Whereas in an aerobic environment the end-product of glycolysis: pyruvate, is metabolized into acetyl-CoA and carbon dioxide, under anaerobic conditions, pyruvate is metabolized to form either lactate or ethanol. Evidence suggests that the reduction of pyruvate to lactate by lactate dehydrogenase is a minor pathway. Indeed, the lowering of pH concomitant to lactate accumulation is likely to switch off lactate production whilst activating pyruvate decarboxylase involved in the conversion of pyruvate to acetaldehyde, in turn metabolized to ethanol by alcohol dehydrogenase.

Steps:
1. sucrose + UDP + H+ => UDP-α-D-glucose + β-D-fructofuranose (EC 2.4.1.13; SUCROSE-SYNTHASE-RXN)
   enzyme: sucrose synthase, encoded by Bol025773, Bol035789, Bol006041, Bol007690, Bol040009, Bol026267
2. UDP-α-D-glucose + diphosphate <=> α-D-glucopyranose 1-phosphate + UTP + H+ (EC 2.7.7.64, 2.7.7.9; GLUC1PURIDYLTRANS-RXN)
   no enzyme is linked to this step in the database
3. α-D-glucopyranose 1-phosphate <=> D-glucopyranose 6-phosphate (EC 5.4.2.2; PHOSPHOGLUCMUT-RXN)
   enzyme: phosphoglucomutase, encoded by Bol029405, Bol036938, Bol021349, Bol028605, Bol016185
4. α-D-glucose 6-phosphate <=> β-D-fructofuranose 6-phosphate (EC 5.3.1.9; PGLUCISOM-RXN)
   enzyme: glucose-6-phosphate isomerase, encoded by Bol042185
5. β-D-fructofuranose + ATP => H+ + β-D-fructofuranose 6-phosphate + ADP (EC 2.7.1.4; FRUCTOKINASE-RXN)
   enzyme: fructokinase, encoded by Bol023329, Bol023330, Bol008238, Bol025172, Bol045565, Bol026402, Bol004649, Bol028073, Bol032736, Bol025664, Bol029406, Bol018168, Bol022520, Bol041033, Bol011792, Bol033114, Bol022771, Bol010152, Bol023799, Bol012524, Bol045168, Bol023956, Bol028884
   follows step 1

Genes (35): Bol025773, Bol035789, Bol006041, Bol007690, Bol040009, Bol026267, Bol029405, Bol036938, Bol021349, Bol028605, Bol016185, Bol042185, Bol023329, Bol023330, Bol008238, Bol025172, Bol045565, Bol026402, Bol004649, Bol028073, Bol032736, Bol025664, Bol029406, Bol018168, Bol022520, Bol041033, Bol011792, Bol033114, Bol022771, Bol010152, Bol023799, Bol012524, Bol045168, Bol023956, Bol028884
